Peptidyl-diphthamide biosynthesis in Halohasta litchfieldiae

Class: Protein modification. Proteins placed by automatic annotation (unreviewed entries).

Member: diphthine synthase (EC 2.1.1.98). Genes: dphB (SAMN05444271_104152, A0A1H6S7D1)
  2-[(3S)-amino-3-carboxypropyl]-L-histidyl-[translation elongation factor 2] + 3 S-adenosyl-L-methionine = diphthine-[translation elongation factor 2] + 3 S-adenosyl-L-homocysteine + 3 H(+) [RHEA:36415]
Member: 2-(3-amino-3-carboxypropyl)histidine synthase (EC 2.5.1.108). Genes: SAMN05444271_10720 (A0A1H6T3C5)
  L-histidyl-[translation elongation factor 2] + S-adenosyl-L-methionine = 2-[(3S)-amino-3-carboxypropyl]-L-histidyl-[translation elongation factor 2] + S-methyl-5'-thioadenosine + H(+) [RHEA:36783]
